# Styrene degradation - Flavobacterium fluviale
KEGG pathway ffl00643
Organism: Flavobacterium fluviale (Prokaryotes > Bacteria > Bacteroidota > Flavobacterium)
Projected from a reference pathway through KEGG orthologs, so not all of it need apply to this organism.
Class: Metabolism > Xenobiotics biodegradation and metabolism

[Reactions]
* Homogentisate => 4-Maleylacetoacetate. Homogentisate + Oxygen <=> 4-Maleylacetoacetate (R02519, EC 1.13.11.5). Catalysed by homogentisate 1,2-dioxygenase: HYN86_03345.
* 4-Fumarylacetoacetate => Fumarate + Acetoacetate. Acetoacetate + Fumarate <=> 4-Fumarylacetoacetate + H2O (R01364, EC 3.7.1.2). Catalysed by fumarylacetoacetase: fahA (HYN86_12945).
